# Nid1
Organism: Rattus norvegicus
Protein name: Nidogen-1 (Fragment)

Receptors in cell-cell communication lists:
1. Itga3: listed by ConnectomeDB2025; inferred from the human pair; PMID 1527019
2. Itgav: listed by ConnectomeDB2025; inferred from the human pair; PMID 7797588, 9686320
3. Itgb1 (Integrin beta-1): listed by ConnectomeDB2025; inferred from the human pair; PMID 1527019
4. Itgb3 (Integrin beta-3): listed by ConnectomeDB2025; inferred from the human pair; PMID 7797588, 8831898, 9686320
5. Ncr2: listed by ConnectomeDB2025; inferred from the human pair; PMID 30228939
6. Ptprf (Receptor-type tyrosine-protein phosphatase F): listed by ConnectomeDB2025; inferred from the human pair; PMID 9647658